A KEGG organism pathway
Organism: Paraburkholderia sabiae (Prokaryotes > Bacteria > Betaproteobacteria > Paraburkholderia)
Derived from the reference map by orthology, which does not show that the pathway is active here.

Interactions and regulation (reference wiring, genes placed by orthology):
- QEN71_03480 [fimA] group (QEN71_03480 [fimA], QEN71_03485 [fimA], QEN71_03500 [fimA], QEN71_17175 [fimA], QEN71_17190 [fimA], QEN71_17195 [fimA]) is linked to Heparin (relation type not given).
- QEN71_11400 [fhaB]/QEN71_34885 [fhaB]/QEN71_35430 [fhaB] is linked to Glycolipid (relation type not given).

Genes:
- QEN71_03480: fimbrial protein [K07345]
- QEN71_03485: fimbrial protein [K07345]
- QEN71_03500: fimbrial protein [K07345]
- QEN71_17175: fimbrial protein [K07345]
- QEN71_17190: fimbrial protein [K07345]
- QEN71_17195: fimbrial protein [K07345]
- QEN71_00895: fimbria/pilus outer membrane usher protein [K07347]
- QEN71_03490: fimbria/pilus outer membrane usher protein [K07347]
- QEN71_17185: fimbria/pilus outer membrane usher protein [K07347]
- QEN71_17415: response regulator transcription factor [K07690]
- QEN71_14530: HlyD family efflux transporter periplasmic adaptor subunit [K11003]
- QEN71_14520: peptidase domain-containing ABC transporter [K11004]
- QEN71_11400: hemagglutinin repeat-containing protein [K15125]
- QEN71_34885: filamentous hemagglutinin [K15125]
- QEN71_35430: hemagglutinin repeat-containing protein [K15125]

Name of this pathway: Pertussis - Paraburkholderia sabiae
KEGG pathway psaa05133
Class: Human Diseases > Infectious disease: bacterial

Pertussis, also known as whooping cough, is an acute respiratory infectious disease caused by a bacteria called Bordetella Pertussis. The characteristic symptoms are paroxysmal cough, inspiratory wheezing and post-tussive vomiting. Following the inhalation of respiratory secretions from an infected individual, bacteria enter the upper respiratory tract and adhere to epithelial cells. Several adhesion factors have been implicated: the filamentous hemagglutinin (FHA), fimbriae, and pertactin (Prn). Pertussis toxin (Ptx) and adenylate cyclase toxin (ACT) have been identified so far as major protein toxins of B. pertussis. PTX is a hexameric AB5-type exotoxin. Catalytic A subunit catalyzes the ADP-ribosylation of the Gi subunits of the heterotrimeric G protein, then inhibits multiple downstream pathways. ACT is able to penetrate the cytoplasmic membrane of host cells and becomes activated through the cleavage and the binding of calmodulin (CaM). Activated ACT converts ATP to cyclic AMP and subverts cellular signaling pathways.
